Galactose metabolism in Trichophyton benhamiae CBS 112371

Class: Carbohydrate metabolism. Proteins placed by automatic annotation (unreviewed entries).

Member: UDP-glucose--hexose-1-phosphate uridylyltransferase (EC 2.7.7.12). Genes: ARB_01316 (D4AYP7)
  alpha-D-galactose 1-phosphate + UDP-alpha-D-glucose = alpha-D-glucose 1-phosphate + UDP-alpha-D-galactose [RHEA:13989]
Member: UDP-glucose 4-epimerase (EC 5.1.3.2). Genes: ARB_03899 (D4B5Z2)
  UDP-alpha-D-glucose = UDP-alpha-D-galactose [RHEA:22168]
